# Vesicle trafficking > exocytic trafficking > secretory vesicle trafficking > ECHIDNA-YIP trafficking complex > component YIP4

Organism: Pisum sativum
Source: MapMan bin assignment (PLAZA 5.0)

Genes assigned to this bin (1):
- Psat4g011760

Identifier: 22.5.3.2.2
Parent bin: Vesicle trafficking > exocytic trafficking > secretory vesicle trafficking > ECHIDNA-YIP trafficking complex
